Indole alkaloid biosynthesis in Drosophila willistoni
Subsystem of Path2Models BMID000000141541, a genome-scale metabolic model of Drosophila willistoni. It holds 1 reaction and 1 gene.
The model assigns no subsystems; reactions are grouped by the KEGG pathway of their KEGG reaction, so a group may be only a fragment of its pathway. Arrows are two-way because the pipeline did not curate directions.

- H(+) + L-tryptophan zwitterion ⇌ CO(2) + tryptaminium in the intracellular. L-Tryptophan decarboxy-lyase (EC 4.1.1.28), encoded by LOC6644461.